Organism: Hydrocarboniphaga daqingensis. Proteins placed by automatic annotation (unreviewed entries).

Sub-pathway: L-glutamate and succinate from L-arginine
Step 2 of 5: N-succinylarginine dihydrolase (EC 3.5.3.23). Genes: astB (SAMN04488068_0573, A0A1M5KHT5)
  N(2)-succinyl-L-arginine + 2 H2O + 2 H(+) = N(2)-succinyl-L-ornithine + 2 NH4(+) + CO2 [RHEA:19533]
Step 4 of 5: succinylglutamate-semialdehyde dehydrogenase (EC 1.2.1.71). Genes: astD (SAMN04488068_0571, A0A1M5KHQ9)
  N-succinyl-L-glutamate 5-semialdehyde + NAD(+) + H2O = N-succinyl-L-glutamate + NADH + 2 H(+) [RHEA:10812]

Pathway: L-arginine degradation via AST pathway (amino-acid degradation) in Hydrocarboniphaga daqingensis.
